Pathway: Peptidoglycan biosynthesis - Sutterella wadsworthensis
KEGG pathway sws00550
Organism: Sutterella wadsworthensis (Prokaryotes > Bacteria > Betaproteobacteria > Sutterella)
Genes are placed on KEGG's reference pathway by orthology. The organism may not use every step.
Class: Metabolism > Glycan biosynthesis and metabolism

## Reactions
* UDP-N-acetyl-alpha-D-glucosamine => UDP-N-acetyl-3-(1-carboxyvinyl)-D-glucosamine. Phosphoenolpyruvate + UDP-N-acetyl-alpha-D-glucosamine <=> UDP-N-acetyl-3-(1-carboxyvinyl)-D-glucosamine + Orthophosphate (R00660, EC 2.5.1.7). Catalysed by UDP-N-acetylglucosamine 1-carboxyvinyltransferase: murA (I6J16_09835).
* UDP-N-acetyl-3-(1-carboxyvinyl)-D-glucosamine => UDP-N-acetylmuramate. UDP-N-acetylmuramate + NAD+ <=> UDP-N-acetyl-3-(1-carboxyvinyl)-D-glucosamine + NADH + H+ (R03191, EC 1.3.1.98). Catalysed by UDP-N-acetylmuramate dehydrogenase: murB (I6J16_06990).
* UDP-N-acetylmuramate => UDP-N-acetylmuramoyl-L-alanine. ATP + UDP-N-acetylmuramate + L-Alanine <=> ADP + Orthophosphate + UDP-N-acetylmuramoyl-L-alanine (R03193, EC 6.3.2.8). Catalysed by UDP-N-acetylmuramate--alanine ligase: I6J16_09370.
* UDP-N-acetylmuramoyl-L-alanine => UDP-N-acetylmuramoyl-L-alanyl-D-glutamate. ATP + UDP-N-acetylmuramoyl-L-alanine + D-Glutamate <=> ADP + Orthophosphate + UDP-N-acetylmuramoyl-L-alanyl-D-glutamate (R02783, EC 6.3.2.9). Catalysed by UDP-N-acetylmuramoylalanine--D-glutamate ligase: murD (I6J16_09385).
* UDP-N-acetylmuramoyl-L-alanyl-gamma-D-glutamyl-L-lysine + D-Alanyl-D-alanine => UDPMurNAc(oyl-L-Ala-D-gamma-Glu-L-Lys-D-Ala-D-Ala). ATP + UDP-N-acetylmuramoyl-L-alanyl-gamma-D-glutamyl-L-lysine + D-Alanyl-D-alanine <=> ADP + Orthophosphate + UDPMurNAc(oyl-L-Ala-D-gamma-Glu-L-Lys-D-Ala-D-Ala) (R04573, EC 6.3.2.10). Catalysed by UDP-N-acetylmuramoyl-tripeptide--D-alanyl-D-alanine ligase: murF (I6J16_09395).
* UDPMurNAc(oyl-L-Ala-D-gamma-Glu-L-Lys-D-Ala-D-Ala) + di-trans,poly-cis-Undecaprenyl phosphate => MurAc(oyl-L-Ala-D-gamma-Glu-L-Lys-D-Ala-D-Ala)-diphospho-undecaprenol. UDPMurNAc(oyl-L-Ala-D-gamma-Glu-L-Lys-D-Ala-D-Ala) + di-trans,poly-cis-Undecaprenyl phosphate <=> UMP + MurAc(oyl-L-Ala-D-gamma-Glu-L-Lys-D-Ala-D-Ala)-diphospho-undecaprenol (R05629, EC 2.7.8.13). Catalysed by phospho-N-acetylmuramoyl-pentapeptide-transferase: I6J16_09390.
* MurAc(oyl-L-Ala-D-gamma-Glu-L-Lys-D-Ala-D-Ala)-diphospho-undecaprenol => Undecaprenyl-diphospho-N-acetylmuramoyl-(N-acetylglucosamine)-L-alanyl-gamma-D-glutamyl-L-lysyl-D-alanyl-D-alanine. MurAc(oyl-L-Ala-D-gamma-Glu-L-Lys-D-Ala-D-Ala)-diphospho-undecaprenol + UDP-N-acetyl-alpha-D-glucosamine <=> Undecaprenyl-diphospho-N-acetylmuramoyl-(N-acetylglucosamine)-L-alanyl-gamma-D-glutamyl-L-lysyl-D-alanyl-D-alanine + UDP (R05662, EC 2.4.1.227). Catalysed by UDP-N-acetylglucosamine--N-acetylmuramyl-(pentapeptide) pyrophosphoryl-undecaprenol N-acetylglucosamine transferase: murG (I6J16_09375).
* UDP-N-acetylmuramoyl-L-alanyl-D-glutamate => UDP-N-acetylmuramoyl-L-alanyl-gamma-D-glutamyl-meso-2,6-diaminopimelate. ATP + UDP-N-acetylmuramoyl-L-alanyl-D-glutamate + meso-2,6-Diaminoheptanedioate <=> ADP + Orthophosphate + UDP-N-acetylmuramoyl-L-alanyl-gamma-D-glutamyl-meso-2,6-diaminopimelate (R02788, EC 6.3.2.13). Catalysed by MurE/MurF fusion protein: I6J16_09400.
* UDP-N-acetylmuramoyl-L-alanyl-gamma-D-glutamyl-meso-2,6-diaminopimelate + D-Alanyl-D-alanine => UDP-N-acetylmuramoyl-L-alanyl-D-glutamyl-6-carboxy-L-lysyl-D-alanyl-D-alanine. ATP + UDP-N-acetylmuramoyl-L-alanyl-gamma-D-glutamyl-meso-2,6-diaminopimelate + D-Alanyl-D-alanine <=> ADP + Orthophosphate + UDP-N-acetylmuramoyl-L-alanyl-D-glutamyl-6-carboxy-L-lysyl-D-alanyl-D-alanine (R04617, EC 6.3.2.10). Catalysed by UDP-N-acetylmuramoyl-tripeptide--D-alanyl-D-alanine ligase: murF; MurE/MurF fusion protein: I6J16_09400.
* UDP-N-acetylmuramoyl-L-alanyl-D-glutamyl-6-carboxy-L-lysyl-D-alanyl-D-alanine + di-trans,poly-cis-Undecaprenyl phosphate => Undecaprenyl-diphospho-N-acetylmuramoyl-L-alanyl-D-glutamyl-meso-2,6-diaminopimeloyl-D-alanyl-D-alanine. UDP-N-acetylmuramoyl-L-alanyl-D-glutamyl-6-carboxy-L-lysyl-D-alanyl-D-alanine + di-trans,poly-cis-Undecaprenyl phosphate <=> UMP + Undecaprenyl-diphospho-N-acetylmuramoyl-L-alanyl-D-glutamyl-meso-2,6-diaminopimeloyl-D-alanyl-D-alanine (R05630, EC 2.7.8.13). Catalysed by phospho-N-acetylmuramoyl-pentapeptide-transferase: I6J16_09390.
* Undecaprenyl-diphospho-N-acetylmuramoyl-L-alanyl-D-glutamyl-meso-2,6-diaminopimeloyl-D-alanyl-D-alanine => Undecaprenyl-diphospho-N-acetylmuramoyl-(N-acetylglucosamine)-L-alanyl-D-glutamyl-meso-2,6-diaminopimeloyl-D-alanyl-D-alanine. Undecaprenyl-diphospho-N-acetylmuramoyl-L-alanyl-D-glutamyl-meso-2,6-diaminopimeloyl-D-alanyl-D-alanine + UDP-N-acetyl-alpha-D-glucosamine <=> Undecaprenyl-diphospho-N-acetylmuramoyl-(N-acetylglucosamine)-L-alanyl-D-glutamyl-meso-2,6-diaminopimeloyl-D-alanyl-D-alanine + UDP (R05032, EC 2.4.1.227). Catalysed by UDP-N-acetylglucosamine--N-acetylmuramyl-(pentapeptide) pyrophosphoryl-undecaprenol N-acetylglucosamine transferase: murG.
* UDP-N-acetyl-3-(1-carboxyvinyl)-D-glucosamine => UDP-N-acetylmuramate. UDP-N-acetylmuramate + NADP+ <=> UDP-N-acetyl-3-(1-carboxyvinyl)-D-glucosamine + NADPH + H+ (R03192, EC 1.3.1.98). Catalysed by UDP-N-acetylmuramate dehydrogenase: murB.
* D-Alanine <=> D-Alanyl-D-alanine. ATP + 2 D-Alanine <=> ADP + Orthophosphate + D-Alanyl-D-alanine (R01150, EC 6.3.2.4). Catalysed by D-alanine-D-alanine ligase: I6J16_09365.
* trans,trans-Farnesyl diphosphate => di-trans,poly-cis-Undecaprenyl diphosphate. trans,trans-Farnesyl diphosphate + 8 Isopentenyl diphosphate <=> di-trans,poly-cis-Undecaprenyl diphosphate + 8 Diphosphate (R06447, EC 2.5.1.31). Catalysed by undecaprenyl diphosphate synthase: uppS (I6J16_02305).
* di-trans,poly-cis-Undecaprenyl diphosphate => di-trans,poly-cis-Undecaprenyl phosphate. di-trans,poly-cis-Undecaprenyl diphosphate + H2O <=> di-trans,poly-cis-Undecaprenyl phosphate + Orthophosphate (R05627, EC 3.6.1.27). Catalysed by undecaprenyl-diphosphatase: I6J16_11605.

## Other genes on the map
* I6J16_09875: PBP1A family penicillin-binding protein [K05366; EC 2.4.99.28, 3.4.16.4]
* pbpC (I6J16_01295): penicillin-binding protein 1C [K05367; EC 2.4.99.28]
* mrdA (I6J16_10625): penicillin-binding protein 2 [K05515; EC 3.4.16.4]
* I6J16_09405: penicillin-binding protein 2 [K03587; EC 3.4.16.4]
* I6J16_10580: D-alanyl-D-alanine carboxypeptidase [K07258; EC 3.4.16.4]
* I6J16_09445: D-alanyl-D-alanine carboxypeptidase [K07259; EC 3.4.16.4, 3.4.21.-]
